Signaling by PTK6

Organism: Mus musculus
Source: Reactome R-MMU-8848021

Inferred computationally, by protein orthology, from the curated human pathway; names of forms and residue numbers follow that pathway's proteins.

References, PMID: 15572663, 18077133, 16179349, 21205088, 15539407, 22231447, 18829532, 24788754, 25733683, 18172307, 26247733, 19393627, 20554524, 23928995, 22547065, 15471878, 25019382, 18719096, 20687930, 25999240, 17483331, 10913193, 20606012, 20929863, 19439179, 21847121, 8940083, 23814047, 11114724, 23352614, 22084245, 25897081

Parent pathway: Signaling by Non-Receptor Tyrosine Kinases
Sub-pathways:
- PTK6 Regulates RHO GTPases, RAS GTPase and MAP kinases
- PTK6 Regulates RTKs and Their Effectors AKT1 and DOK1
- ERBB2 Activates PTK6 Signaling
- PTK6 Activates STAT3
- PTK6 Down-Regulation
- PTK6 promotes HIF1A stabilization
- PTK6 Regulates Proteins Involved in RNA Processing
- PTK6 Regulates Cell Cycle

Genes (sub-pathways included) (50): Akt1, Arap1, Arhgap35, Bcar1, Btc, Cbl, Ccnd1, Ccne1, Cdk2, Cdk4, Cdkn1b, Crk, Dock1, Dok1, Egf, Egfr, Elmo1, Elmo2, Erbb2, Erbb3, Erbb4, Ereg, Gpnmb, Hbegf, Hif1a, Hras, Khdrbs1, Khdrbs2, Khdrbs3, Kras, Lrrk2, Nras, Nrg1, Nrg2, Nrg3, Ptk6, Ptpn1, Pxn, Rac1, Rasa1, Rhoa, Rps27a, Sfpq, Socs3, Srms, Stap2, Stat3, Uba52, Ubb, Ubc